Methane metabolism - Enterococcus innesii
KEGG pathway eie00680
Organism: Enterococcus innesii (Prokaryotes > Bacteria > Bacilli > Enterococcus)
Projected from a reference pathway through KEGG orthologs, so not all of it need apply to this organism.
Class: Metabolism > Energy metabolism

Serine biosynthesis, glycerate-3P => serine (module M00020, partly present):
Step 1: 3-Phospho-D-glycerate => 3-Phosphonooxypyruvate. 3-Phospho-D-glycerate + NAD+ <=> 3-Phosphonooxypyruvate + NADH + H+ (R01513, EC 1.1.1.95). Catalysed by D-3-phosphoglycerate dehydrogenase / 2-oxoglutarate reductase: ENLAB_09530, serA (ENLAB_11780).
Step 2: 3-Phosphonooxypyruvate => O-Phospho-L-serine. O-Phospho-L-serine + 2-Oxoglutarate <=> 3-Phosphonooxypyruvate + L-Glutamate (R04173, EC 2.6.1.52). Catalysed by phosphoserine aminotransferase: serC (ENLAB_11790).
Step 3: O-Phospho-L-serine => L-Serine. Reaction R00582. No gene is listed for this step.

Formaldehyde assimilation, ribulose monophosphate pathway (module M00345, partly present):
Step 1: D-Ribulose 5-phosphate + Formaldehyde => D-arabino-Hex-3-ulose 6-phosphate. Reaction R05338. No gene is listed for this step.
Step 2: D-arabino-Hex-3-ulose 6-phosphate => D-Fructose 6-phosphate. Reaction R05339. No gene is listed for this step.
Step 3: D-Fructose 6-phosphate => D-Fructose 1,6-bisphosphate. ATP + D-Fructose 6-phosphate <=> ADP + D-Fructose 1,6-bisphosphate (R00756, EC 2.7.1.11). Catalysed by 6-phosphofructokinase 1: pfkA (ENLAB_27640).
Step 4: D-Fructose 1,6-bisphosphate <=> D-Glyceraldehyde 3-phosphate. D-Fructose 1,6-bisphosphate <=> Glycerone phosphate + D-Glyceraldehyde 3-phosphate (R01068, EC 4.1.2.13). Catalysed by fructose-bisphosphate aldolase, class II: ENLAB_07500, fba_1 (ENLAB_11520), ENLAB_17390, fba_3 (ENLAB_17400), ENLAB_26180.

Further reactions:
* Glycine => L-Serine. 5,10-Methylenetetrahydrofolate + Glycine + H2O <=> Tetrahydrofolate + L-Serine (R00945, EC 2.1.2.1). Catalysed by glycine hydroxymethyltransferase: glyA (ENLAB_13360).
* Hydroxypyruvate => D-Glycerate. D-Glycerate + NAD+ <=> Hydroxypyruvate + NADH + H+ (R01388, EC 1.1.1.29). Catalysed by glycerate dehydrogenase: ENLAB_06910.
* 2-Phospho-D-glycerate <=> Phosphoenolpyruvate. 2-Phospho-D-glycerate <=> Phosphoenolpyruvate + H2O (R00658, EC 4.2.1.11). Catalysed by enolase 1/2/3: eno (ENLAB_09140).
* Acetate <=> Acetyl phosphate. ATP + Acetate <=> ADP + Acetyl phosphate (R00315, EC 2.7.2.1). Catalysed by acetate kinase: ackA (ENLAB_14100).
* Acetyl phosphate <=> Acetyl-CoA. Acetyl-CoA + Orthophosphate <=> CoA + Acetyl phosphate (R00230, EC 2.3.1.8). Catalysed by phosphate acetyltransferase: pta (ENLAB_10270).
* D-Fructose 1,6-bisphosphate => D-Fructose 6-phosphate. D-Fructose 1,6-bisphosphate + H2O <=> D-Fructose 6-phosphate + Orthophosphate (R00762, EC 3.1.3.11). Catalysed by fructose-1,6-bisphosphatase III: fbp (ENLAB_19230).
* L-Serine => 5,10-Methylenetetrahydromethanopterin. L-Serine + 5,6,7,8-Tetrahydromethanopterin <=> 5,10-Methylenetetrahydromethanopterin + Glycine + H2O (R09099, EC 2.1.2.1). Catalysed by glycine hydroxymethyltransferase: glyA.
* 2-Phospho-D-glycerate <=> 3-Phospho-D-glycerate (R01518, EC 5.4.2.11). Catalysed by 2,3-bisphosphoglycerate-dependent phosphoglycerate mutase: gpmA_1 (ENLAB_20860), gpmA_2 (ENLAB_31860).
* S-(Hydroxymethyl)glutathione => S-Formylglutathione. S-(Hydroxymethyl)glutathione + NAD+ <=> S-Formylglutathione + NADH + H+ (R06983, EC 1.1.1.284). Catalysed by S-(hydroxymethyl)glutathione dehydrogenase / alcohol dehydrogenase: ENLAB_07320.
